Pathway: Nitrotoluene degradation - Fictibacillus arsenicus
KEGG pathway far00633
Organism: Fictibacillus arsenicus (Prokaryotes > Bacteria > Bacilli > Fictibacillus)
Derived from the reference map by orthology, which does not show that the pathway is active here.
Class: Metabolism > Xenobiotics biodegradation and metabolism

Reactions:
  Trinitrotoluene => 4-Hydroxylamino-2,6-dinitrotoluene. Trinitrotoluene + 2 NADPH + 2 H+ <=> 4-Hydroxylamino-2,6-dinitrotoluene + 2 NADP+ + H2O (R08014, EC 1.-.-.-). Catalysed by N-ethylmaleimide reductase: ABE41_005845.
  Trinitrotoluene => 4-Hydroxylamino-2,6-dinitrotoluene. Trinitrotoluene + 2 NADH + 2 H+ <=> 4-Hydroxylamino-2,6-dinitrotoluene + 2 NAD+ + H2O (R08017, EC 1.-.-.-). Catalysed by N-ethylmaleimide reductase: ABE41_005845.
  Trinitrotoluene => 2-Hydroxylamino-4,6-dinitrotoluene. Trinitrotoluene + 2 NADH + 2 H+ <=> 2-Hydroxylamino-4,6-dinitrotoluene + 2 NAD+ + H2O (R08042, EC 1.-.-.-). Catalysed by N-ethylmaleimide reductase: ABE41_005845.
